MapMan bin: Cell cycle organisation > cell cycle control > cyclin-dependent regulation > cyclin activities > cyclin (CYCD)
Species: Carpinus fangiana
Database: MapMan bin assignment (PLAZA 5.0)
Identifier: 13.1.1.1.4
Parent bin: Cell cycle organisation > cell cycle control > cyclin-dependent regulation > cyclin activities

Genes assigned to this bin (11):
- Cfa000336
- Cfa004058
- Cfa004122
- Cfa004142
- Cfa004356
- Cfa004560
- Cfa004670
- Cfa009105
- Cfa013699
- Cfa013787
- Cfa014506
